Pyrroloquinoline quinone biosynthesis in Halomonas caseinilytica

Class: Cofactor biosynthesis. Proteins placed by automatic annotation (unreviewed entries).

Member: pyrroloquinoline-quinone synthase (EC 1.3.3.11). Genes: pqqC (SAMN05192556_10366, A0A1M6SP66)
  6-(2-amino-2-carboxyethyl)-7,8-dioxo-1,2,3,4,7,8-hexahydroquinoline-2,4-dicarboxylate + 3 O2 = pyrroloquinoline quinone + 2 H2O2 + 2 H2O + H(+) [RHEA:10692]
Member: PqqA peptide cyclase (EC 1.21.98.4). Genes: pqqE (SAMN05192556_10368, A0A1M6SPE1)
  [PQQ precursor protein] + S-adenosyl-L-methionine = E-Y cross-linked-[PQQ precursor protein] + 5'-deoxyadenosine + L-methionine + H(+) [RHEA:56836]
Other members. Genes: pqqB (SAMN05192556_10365, A0A1M6SNV2), SAMN05192556_10367 (A0A1M6SP83)
